MapMan bin: RNA biosynthesis > RNA polymerase III-dependent transcription > TFIIIc transcription factor complex > component TFC7/Tau55
Species: Triticum aestivum
Database: MapMan bin assignment (PLAZA 5.0)
Identifier: 15.4.4.5
Parent bin: RNA biosynthesis > RNA polymerase III-dependent transcription > TFIIIc transcription factor complex

Genes assigned to this bin (6):
- LOC123046045 (general transcription factor 3C polypeptide 6)
- LOC123053926 (uncharacterized LOC123053926)
- LOC123072329 (general transcription factor 3C polypeptide 6)
- LOC123189820 (general transcription factor 3C polypeptide 6)
- TraesCS3A03G1096400
- TraesCS3D03G1029000
